Organism: Elaeis guineensis. Proteins placed by automatic annotation (unreviewed entries).

Sub-pathway: iminoaspartate from L-aspartate (oxidase route)
Step 1 of 1: L-aspartate oxidase (EC 1.4.3.16). Genes: LOC105056289 (A0A6I9S2Y3)
  L-aspartate + O2 = iminosuccinate + H2O2 [RHEA:25876]

Sub-pathway: nicotinate D-ribonucleotide from nicotinate
Step 1 of 1: nicotinate phosphoribosyltransferase (EC 6.3.4.21). Genes: LOC105051953 (A0A6I9RZL0)
  5-phospho-alpha-D-ribose 1-diphosphate + nicotinate + ATP + H2O = nicotinate beta-D-ribonucleotide + ADP + phosphate + diphosphate [RHEA:36163]

Sub-pathway: deamido-NAD(+) from nicotinate D-ribonucleotide
Step 1 of 1: nicotinate-nucleotide adenylyltransferase (EC 2.7.7.18); nicotinamide-nucleotide adenylyltransferase (EC 2.7.7.1). Genes: LOC105055765 (A0A6I9SA88)
  nicotinate beta-D-ribonucleotide + ATP + H(+) = deamido-NAD(+) + diphosphate [RHEA:22860]
  beta-nicotinamide D-ribonucleotide + ATP + H(+) = diphosphate + NAD(+) [RHEA:21360]

Not placed at a step:
Other members. Genes: LOC105038762 (A0A6I9QPH1), LOC105055263 (A0A6I9S014)

Pathway: NAD(+) biosynthesis (cofactor biosynthesis) in Elaeis guineensis.
